Arginine biosynthesis - Blautia hansenii
KEGG pathway bhan00220
Organism: Blautia hansenii (Prokaryotes > Bacteria > Clostridia > Blautia)
Genes are placed on KEGG's reference pathway by orthology. The organism may not use every step.
Class: Metabolism > Amino acid metabolism

Ornithine biosynthesis, glutamate => ornithine (module M00028, complete in this genome):
(1) L-Glutamate => N-Acetyl-L-glutamate. Acetyl-CoA + L-Glutamate <=> CoA + N-Acetyl-L-glutamate (R00259, EC 2.3.1.1). Catalysed by glutamate N-acetyltransferase / amino-acid N-acetyltransferase: CGC63_10860; N-acetylglutamate synthase: CGC63_10865.
(2) N-Acetyl-L-glutamate => N-Acetyl-L-glutamate 5-phosphate. ATP + N-Acetyl-L-glutamate <=> ADP + N-Acetyl-L-glutamate 5-phosphate (R02649, EC 2.7.2.8). Catalysed by acetylglutamate kinase: argB (CGC63_10855).
(3) N-Acetyl-L-glutamate 5-phosphate => N-Acetyl-L-glutamate 5-semialdehyde. N-Acetyl-L-glutamate 5-semialdehyde + Orthophosphate + NADP+ <=> N-Acetyl-L-glutamate 5-phosphate + NADPH + H+ (R03443, EC 1.2.1.38). Catalysed by N-acetyl-gamma-glutamyl-phosphate reductase: CGC63_10870.
(4) N-Acetyl-L-glutamate 5-semialdehyde => N-Acetylornithine. N-Acetylornithine + 2-Oxoglutarate <=> N-Acetyl-L-glutamate 5-semialdehyde + L-Glutamate (R02283, EC 2.6.1.11). Catalysed by acetylornithine/N-succinyldiaminopimelate aminotransferase: CGC63_10850.
(5) N-Acetylornithine <=> L-Ornithine. N-Acetylornithine + L-Glutamate <=> L-Ornithine + N-Acetyl-L-glutamate (R02282, EC 2.3.1.35). Catalysed by glutamate N-acetyltransferase / amino-acid N-acetyltransferase: CGC63_10860.

Arginine biosynthesis, glutamate => acetylcitrulline => arginine (module M00845, partly present):
(1) L-Glutamate => N-Acetyl-L-glutamate. Reaction R00259 (CGC63_10860, CGC63_10865), as in step 1 of module M00028.
(2) N-Acetyl-L-glutamate => N-Acetyl-L-glutamate 5-phosphate. Reaction R02649 (argB), as in step 2 of module M00028.
(3) N-Acetyl-L-glutamate 5-phosphate => N-Acetyl-L-glutamate 5-semialdehyde. Reaction R03443 (CGC63_10870), as in step 3 of module M00028.
(4) N-Acetyl-L-glutamate 5-semialdehyde => N-Acetylornithine. Reaction R02283 (CGC63_10850), as in step 4 of module M00028.
(5) N-Acetylornithine + Carbamoyl phosphate => N-Acetyl-L-citrulline. Reaction R07245. No gene is listed for this step.
(6) N-Acetyl-L-citrulline => L-Citrulline. Reaction R09107. No gene is listed for this step.
(7) L-Citrulline + L-Aspartate => N-(L-Arginino)succinate. ATP + L-Citrulline + L-Aspartate <=> AMP + Diphosphate + N-(L-Arginino)succinate (R01954, EC 6.3.4.5). Catalysed by argininosuccinate synthase: CGC63_03805.
(8) N-(L-Arginino)succinate => L-Arginine + Fumarate. N-(L-Arginino)succinate <=> Fumarate + L-Arginine (R01086, EC 4.3.2.1). Catalysed by argininosuccinate lyase: argH (CGC63_08715).

Ornithine-ammonia cycle (module M00978, partly present):
(1) Ammonia => L-Glutamine. ATP + L-Glutamate + Ammonia <=> ADP + Orthophosphate + L-Glutamine (R00253, EC 6.3.1.2). Catalysed by glutamine synthetase: CGC63_12670, CGC63_13935, CGC63_13955.
(2) L-Glutamine => Carbamoyl phosphate. 2 ATP + L-Glutamine + HCO3- + H2O <=> 2 ADP + Orthophosphate + L-Glutamate + Carbamoyl phosphate (R00575, EC 6.3.5.5). Catalysed by carbamoyl-phosphate synthase large subunit: CGC63_04225, CGC63_08650; carbamoyl-phosphate synthase small subunit: CGC63_04220.
(3) Carbamoyl phosphate => L-Citrulline. Reaction R01398. No gene is listed for this step.
(4) L-Citrulline => N-(L-Arginino)succinate. Reaction R01954 (CGC63_03805), as in step 7 of module M00845.
(5) N-(L-Arginino)succinate => L-Arginine. Reaction R01086 (argH), as in step 8 of module M00845.
(6) L-Arginine => CO2 + Ammonia. Reaction R13308. No gene is listed for this step.

Further reactions:
- Ammonia <=> Carbamoyl phosphate. ATP + Ammonia + HCO3- <=> ADP + Carbamoyl phosphate + H2O (R00150, EC 2.7.2.2). Catalysed by carbamate kinase: CGC63_04245.
- L-Glutamate <=> Ammonia. L-Glutamate + NADP+ + H2O <=> 2-Oxoglutarate + Ammonia + NADPH + H+ (R00248, EC 1.4.1.4). Catalysed by glutamate dehydrogenase (NADP+): CGC63_05520.
- L-Glutamine => Ammonia. L-Glutamine + H2O <=> L-Glutamate + Ammonia (R00256, EC 3.5.1.2, 6.3.5.5). Catalysed by glutaminase: glsA (CGC63_05890); carbamoyl-phosphate synthase large subunit: CGC63_04225, CGC63_08650; carbamoyl-phosphate synthase small subunit: CGC63_04220.
- 2-Oxoglutarate => L-Glutamate. L-Alanine + 2-Oxoglutarate <=> Pyruvate + L-Glutamate (R00258, EC 2.6.1.2). Catalysed by alanine-synthesizing transaminase: CGC63_04845.
- 2-Oxoglutarate => L-Glutamate. L-Aspartate + 2-Oxoglutarate <=> Oxaloacetate + L-Glutamate (R00355, EC 2.6.1.1). Catalysed by aspartate aminotransferase: CGC63_01805.

Modules complete in this genome:
- Ornithine biosynthesis, glutamate => ornithine (M00028)
